MapMan bin: Photosynthesis > photophosphorylation > photosystem I > LHC-I complex > component LHCa1
Species: Musa acuminata
Database: MapMan bin assignment (PLAZA 5.0)
Identifier: 1.1.4.1.1
Parent bin: Photosynthesis > photophosphorylation > photosystem I > LHC-I complex

Genes assigned to this bin (2):
- Ma02_g08270
- Ma06_g33620
